Organism: Pseudomonas silesiensis. Proteins placed by automatic annotation (unreviewed entries).

Sub-pathway: 1-deoxy-D-xylulose 5-phosphate from D-glyceraldehyde 3-phosphate and pyruvate
Step 1 of 1: 1-deoxy-D-xylulose-5-phosphate synthase (EC 2.2.1.7). Genes: dxs (PMA3_26885, A0A191Z082)
  D-glyceraldehyde 3-phosphate + pyruvate + H(+) = 1-deoxy-D-xylulose 5-phosphate + CO2 [RHEA:12605]

Pathway: 1-deoxy-D-xylulose 5-phosphate biosynthesis (metabolic intermediate biosynthesis) in Pseudomonas silesiensis.
